Amino acid metabolism > biosynthesis > shikimate family > tryptophan > tryptophan synthase heterodimer > subunit alpha
Aegilops tauschii, MapMan bin assignment (PLAZA 5.0)

Identifier: 4.1.5.3.5.1
Parent bin: Amino acid metabolism > biosynthesis > shikimate family > tryptophan > tryptophan synthase heterodimer

Genes assigned to this bin (5):
AET1Gv21015900 AET5Gv21021300 AET5Gv21022100 AET4Gv20530100 AET5Gv21022200
